Lipid metabolism > lipid degradation > fatty acid degradation > glyoxylate cycle > peroxisomal NAD-dependent malate dehydrogenase
Setaria viridis, MapMan bin assignment (PLAZA 5.0)

Identifier: 5.7.3.6.5
Parent bin: Lipid metabolism > lipid degradation > fatty acid degradation > glyoxylate cycle

Genes assigned to this bin (2):
- LOC117841031 (malate dehydrogenase, glyoxysomal)
- LOC117850077 (malate dehydrogenase, glyoxysomal)
